Target: Pex5l
Organism: Rattus norvegicus (translated from human by orthology)
Identifier: A0A8I6G884

Regulation collected from pathway and interaction resources:
Raf1 acts on Pex5l [HPRD, PhosphoPoint; PMID 15302887]